One subsystem of EMBL GEMs Bacillus trypoxylicola KCTC 13244, a genome-scale metabolic model of Bacillus trypoxylicola KCTC 13244: 3 reactions and 1 gene.
The model file names no subsystems; reactions are grouped by the subsystem or pathway that their identifiers have in BiGG, VMH, KEGG or MetaCyc, so a group may be only a fragment of its pathway.

1. Mannase
   H2O + Mannotetraose => D-Mannose + Mannotriose (beta-1,4)  (cytosol)
   Genes: WP_061947017.1

2. Mannase
   H2O + Mannotriose (beta-1,4) => D-Mannose + Mannobiose (beta-1,4)  (cytosol)
   Genes: WP_061947017.1

3. Mannase
   H2O + Mannobiose (beta-1,4) => 2 D-Mannose  (cytosol)
   Genes: WP_061947017.1

Subsystem: Mannan Metabolism